Cytoskeleton organisation > plastid movement > actin stability co-factor (PMIR)
Arabidopsis thaliana, MapMan bin assignment (PLAZA 5.0)

Identifier: 20.5.5
Parent bin: Cytoskeleton organisation > plastid movement

Genes assigned to this bin (2):
- AT5G20610 (EEIG1/EHBP1 protein amino-terminal domain protein)
- AT5G26160 (light-independent protochlorophyllide reductase subunit)
